Tyrosine metabolism in Rudanella lutea DSM 19387
Subsystem of AGORA2 Rudanella lutea DSM 19387, a genome-scale metabolic model of Rudanella lutea DSM 19387, version 2.01. It holds 9 reactions and 19 genes.

reaction | equation | compartment | EC | gene rule | PMID
34DHOXPEGOX: 3, 4-Dihydroxyphenylethyleneglycol:NAD+ Oxidoreductase | 3,4-Dihydroxymandelaldehyde + H+ + NADH ⇌ 3,4-Dihydroxyphenylethyleneglycol + NAD+ | cytosol | 1.1.1.1 | g.29244.CDS.4412 or g.29244.CDS.2896 or g.29244.CDS.2336 or g.29244.CDS.4658 | -
5C2O3EDDC: 5 carboxy 2 oxohept 3 enedioate decarboxylation | 5-Carboxy-2-oxohept-3-enedioate + H+ → 2-Hydroxyhepta-2-4-dienedioate + CO2 | cytosol | 4.1.1.68 | g.29244.CDS.1397 | -
DHEDAA: 2,4-dihydroxyhept-2-ene-1,7-dioic acid aldolase | 2,4-Dihydroxyhept-2-enedioate → Pyruvate + Succinic semialdehyde | cytosol | 4.1.2.52 | g.29244.CDS.4977 or g.29244.CDS.1236 | -
L_AROND: Arogenate dehydrogenase (NAD+) | L-Arogenate + NAD+ ⇌ CO2 + NADH + L-tyrosine | cytosol | 1.3.1.43 | 1089547.3.3242_24.peg | -
TYRTA: Tyrosine Transaminase | 2-Oxoglutarate + L-tyrosine ⇌ 3-(4-hydroxyphenyl)pyruvate + L-glutamate | cytosol | 2.6.1.1, 2.6.1.5, 2.6.1.57, 2.6.1.9 | 1089547.3.132_21.peg or 1089547.3.2182_20.peg or 1089547.3.2514_21.peg or 1089547.3.3243_16_21.peg or 1089547.3.3243_16_21.peg or 1089547.3.3862_21.peg or 1089547.3.4022_20.peg or 1089547.3.993_20.peg | -
34HPPOR: 4-Hydroxyphenylpyruvate:Oxygen Oxidoreductase | 3-(4-hydroxyphenyl)pyruvate + O2 → CO2 + homogentisate | cytosol | 1.13.11.27 | (g.29244.CDS.3256 or g.29244.CDS.3157) or (g.29244.CDS.3256 or g.29244.CDS.3157) | -
HGNTOR: Homogentisate:Oxygen 1, 2-Oxidoreductase (Decyclizing) | homogentisate + O2 → 4-maleylacetoacetate + H+ | cytosol | 1.13.11.5 | g.29244.CDS.3967 | -
PPND: prephenate dehydrogenase | NAD+ + Prephenate → 3-(4-hydroxyphenyl)pyruvate + CO2 + NADH | cytosol | 1.3.1.12 | 1089547.3.3242_24.peg | -
PPND2: PrephenateNADP+ oxidoreductase(decarboxylating) | NADP+ + Prephenate → 3-(4-hydroxyphenyl)pyruvate + CO2 + NADPH | cytosol | 1.3.1.13 | g.29244.CDS.3645 | -